# Vesicle trafficking > exocytic trafficking > Exocyst complex

Organism: Oryza alta
Source: MapMan bin assignment (PLAZA 5.0)

Vesicle trafficking > exocytic trafficking > Exocyst complex > component EXO70 (50):
- GWHGAZTO018593
- GWHGAZTO086688
- GWHGAZTO070181
- GWHGAZTO062283
- GWHGAZTO058831
- GWHGAZTO058986
- GWHGAZTO012944
- GWHGAZTO095973
- GWHGAZTO078867
- GWHGAZTO065755
- GWHGAZTO058091
- GWHGAZTO005209
- GWHGAZTO035339
- GWHGAZTO062786
- GWHGAZTO024885
- GWHGAZTO006676
- GWHGAZTO097986
- GWHGAZTO068314
- GWHGAZTO064967
- GWHGAZTO006685
- GWHGAZTO032210
- GWHGAZTO065708
- GWHGAZTO096065
- GWHGAZTO013790
- GWHGAZTO049352
- GWHGAZTO046166
- GWHGAZTO095416
- GWHGAZTO032209
- GWHGAZTO016562
- GWHGAZTO013844
- GWHGAZTO010624
- GWHGAZTO059183
- GWHGAZTO005759
- GWHGAZTO084259
- GWHGAZTO057551
- GWHGAZTO029174
- GWHGAZTO005760
- GWHGAZTO048810
- GWHGAZTO049467
- GWHGAZTO062724
- GWHGAZTO065754
- GWHGAZTO010036
- GWHGAZTO058090
- GWHGAZTO010541
- GWHGAZTO073535
- GWHGAZTO051557
- GWHGAZTO089091
- GWHGAZTO075019
- GWHGAZTO006502
- GWHGAZTO058996

Vesicle trafficking > exocytic trafficking > Exocyst complex > component SEC3 (7):
- GWHGAZTO011287
- GWHGAZTO063373
- GWHGAZTO025575
- GWHGAZTO063375
- GWHGAZTO011286
- GWHGAZTO075536
- GWHGAZTO075535

Vesicle trafficking > exocytic trafficking > Exocyst complex > component SEC5 (2):
GWHGAZTO029555, GWHGAZTO079234

Vesicle trafficking > exocytic trafficking > Exocyst complex > component SEC6 (2):
GWHGAZTO072422 GWHGAZTO020799

Vesicle trafficking > exocytic trafficking > Exocyst complex > component SEC8 (3):
- GWHGAZTO047825
- GWHGAZTO047826
- GWHGAZTO094442

Vesicle trafficking > exocytic trafficking > Exocyst complex > component SEC10 (2):
GWHGAZTO014128, GWHGAZTO066080

Vesicle trafficking > exocytic trafficking > Exocyst complex > component SEC15 (6):
GWHGAZTO008537 GWHGAZTO060878 GWHGAZTO022273 GWHGAZTO002521 GWHGAZTO000640 GWHGAZTO054976

Vesicle trafficking > exocytic trafficking > Exocyst complex > component EXO84 (6):
- GWHGAZTO092123
- GWHGAZTO027204
- GWHGAZTO077071
- GWHGAZTO044623
- GWHGAZTO090144
- GWHGAZTO042451

Identifier: 22.5.1
Parent bin: Vesicle trafficking > exocytic trafficking
Child terms with annotated genes: Vesicle trafficking > exocytic trafficking > Exocyst complex > component EXO70 (50); Vesicle trafficking > exocytic trafficking > Exocyst complex > component SEC3 (7); Vesicle trafficking > exocytic trafficking > Exocyst complex > component SEC5 (2); Vesicle trafficking > exocytic trafficking > Exocyst complex > component SEC6 (2); Vesicle trafficking > exocytic trafficking > Exocyst complex > component SEC8 (3); Vesicle trafficking > exocytic trafficking > Exocyst complex > component SEC10 (2); Vesicle trafficking > exocytic trafficking > Exocyst complex > component SEC15 (6); Vesicle trafficking > exocytic trafficking > Exocyst complex > component EXO84 (6)
